# RNA processing > RNA surveillance > exosome complex > associated co-factor activities > exoribonuclease (Dis3/RRP44)

Organism: Solanum lycopersicum
Source: MapMan bin assignment (PLAZA 5.0)

Genes assigned to this bin (1):
- LOC101263664 (exosome complex exonuclease RRP44 homolog A)

Identifier: 16.4.1.2.2
Parent bin: RNA processing > RNA surveillance > exosome complex > associated co-factor activities
